Organism: Chromochloris zofingiensis
Source: CzofingiensisCyc enzyme list, placed on PMN pathways by enzyme name (computationally predicted pathway/genome database)
The source copy stores no step order; order and directions below are inferred from shared metabolites.

Reaction steps:
1. ATP + L-aspartate + ammonium => diphosphate + AMP + L-asparagine + H+ (EC 6.3.1.1)
   enzyme: asparagine synthetase, encoded by Cz11g08100, Cz04g12190, Cz19g03010, Cz01g12050, Cz06g16090
2. ATP + L-aspartate + L-glutamine + H2O => AMP + diphosphate + L-asparagine + L-glutamate + H+ (EC 6.3.5.4)
   enzyme: L-aspartate:L-glutamine amido-ligase (AMP-forming), encoded by Cz11g08100, Cz04g12190, Cz19g03010, Cz01g12050, Cz06g16090

Genes (5): Cz11g08100, Cz04g12190, Cz19g03010, Cz01g12050, Cz06g16090

This is the pathway superpathway of L-asparagine biosynthesis

Identifier: PWY0-1325
Pathway class: L-asparagine Biosynthesis
Sub-pathways: L-asparagine biosynthesis II; L-asparagine biosynthesis I
Evidence in the reference record: computational

Summary (from the reference record of this pathway):
L-asparagine is synthesized in Escherichia coli from L-aspartate by either of two reactions, utilizing either L-glutamine or ammonia as the amino group donor. Both reactions are ATP driven and yield AMP and pyrophosphate.

The first reaction is catalyzed only by asparagine synthetase B, while the second reaction is catalyzed by both asparagine synthetase A and asparagine synthetase B,

Null mutations in both encoding genes, asnA and asnB, result in asparagine auxotrophy, as does a null mutation only in asnB under conditions of ammonia-limited growth. A null mutation only in asnA has no observable phenotype.

The only known role of asparagine in the metabolism of Escherichia coli is as a constituent of protein.

Review: Reitzer, L. (2004) "Biosynthesis of Glutamate, Aspartate, Asparagine, L-Alanine, and D-Alanine." EcoSal 3.6.1.3 [ECOSAL].
